# Other glycan degradation - Pantoea alfalfae
KEGG pathway palf00511
Organism: Pantoea alfalfae (Prokaryotes > Bacteria > Enterobacteria > Pantoea)
Projected from a reference pathway through KEGG orthologs, so not all of it need apply to this organism.
Class: Metabolism > Glycan biosynthesis and metabolism

Genes
  K6R05_14620: beta-galactosidase [K01190; EC 3.2.1.23]
  K6R05_13085: carbohydate-binding domain-containing protein [K12373; EC 3.2.1.52]
  K6R05_16450: beta-N-acetylhexosaminidase [K12373; EC 3.2.1.52]
